Menaquinone biosynthesis in Vibrio mytili

Class: Quinol/quinone metabolism. Proteins placed by automatic annotation (unreviewed entries).

Sub-pathway: menaquinol from 1,4-dihydroxy-2-naphthoate
Step 1 of 2: 1,4-dihydroxy-2-naphthoate polyprenyltransferase (EC 2.5.1.74). Genes: menA (SU60_18445, A0A0C3I3R0)
  an all-trans-polyprenyl diphosphate + 1,4-dihydroxy-2-naphthoate + H(+) = a 2-demethylmenaquinol + CO2 + diphosphate [RHEA:26478]
Step 2 of 2: demethylmenaquinone methyltransferase (EC 2.1.1.163); 2-methoxy-6-polyprenyl-1,4-benzoquinol methylase (EC 2.1.1.201). Genes: ubiE (SU60_12175, A0A0C3DH28)
  a 2-demethylmenaquinol + S-adenosyl-L-methionine = a menaquinol + S-adenosyl-L-homocysteine + H(+) [RHEA:42640]
  a 2-methoxy-6-(all-trans-polyprenyl)benzene-1,4-diol + S-adenosyl-L-methionine = a 5-methoxy-2-methyl-3-(all-trans-polyprenyl)benzene-1,4-diol + S-adenosyl-L-homocysteine + H(+) [RHEA:28286]

Not placed at a step:
Member: o-succinylbenzoate synthase (EC 4.2.1.113). Genes: menC (SU60_02505, A0A0C3IBC4)
  (1R,6R)-6-hydroxy-2-succinyl-cyclohexa-2,4-diene-1-carboxylate = 2-succinylbenzoate + H2O [RHEA:10196]
Member: isochorismate synthase (EC 5.4.4.2). Genes: menF (SU60_02525, A0A0C3DL68)
  chorismate = isochorismate [RHEA:18985]
Member: 2-succinyl-5-enolpyruvyl-6-hydroxy-3-cyclohexene-1-carboxylic-acid synthase (EC 2.2.1.9). Genes: menD (SU60_02520, A0A0C3ECN8)
  isochorismate + 2-oxoglutarate + H(+) = 5-enolpyruvoyl-6-hydroxy-2-succinyl-cyclohex-3-ene-1-carboxylate + CO2 [RHEA:25593]
Member: 2-succinyl-6-hydroxy-2,4-cyclohexadiene-1-carboxylate synthase (EC 4.2.99.20). Genes: menH (SU60_02515, A0A0C3ICZ1)
  5-enolpyruvoyl-6-hydroxy-2-succinyl-cyclohex-3-ene-1-carboxylate = (1R,6R)-6-hydroxy-2-succinyl-cyclohexa-2,4-diene-1-carboxylate + pyruvate [RHEA:25597]
Member: 1,4-dihydroxy-2-naphthoyl-CoA synthase (EC 4.1.3.36). Genes: menB (SU60_02510, A0A0C3HVE3)
  2-succinylbenzoyl-CoA + H(+) = 1,4-dihydroxy-2-naphthoyl-CoA + H2O [RHEA:26562]
